Two-component system - Curtobacterium pomorum
KEGG pathway cpom02020
Organism: Curtobacterium pomorum (Prokaryotes > Bacteria > Actinomycetota > Curtobacterium)
Derived from the reference map by orthology, which does not show that the pathway is active here.
Only part of this genome's gene assignments is listed here.
Class: Environmental Information Processing > Signal transduction

[Interactions and regulation (reference wiring, genes placed by orthology)]
Key: -> activation, -| inhibition, => induced expression, =| repressed expression, --- binding, -+- dissociation, ..> indirect effect, -/- lost interaction, ... state change.
mtrB -> mtrA (phosphorylation)

[Genes]
glnA (ACGH48_09080): glutamine synthetase [K01915; EC 6.3.1.2]
glnA (ACGH48_09105): glutamine synthetase [K01915; EC 6.3.1.2]
csrA (ACGH48_09695): carbon storage regulator [K03563]
mtrB (ACGH48_12380): two-component system, OmpR family, sensor histidine kinase MtrB [K07654; EC 2.7.13.3]
mtrA (ACGH48_12385): two-component system, OmpR family, response regulator MtrA [K07670]
